Organism: Lactuca sativa
Source: MapMan bin assignment (PLAZA 5.0)

Genes assigned to this bin (5):
Lsat_1_v5_gn_9_11421, Lsat_1_v5_gn_1_55221, Lsat_1_v5_gn_4_176280, Lsat_1_v5_gn_2_94520, Lsat_1_v5_gn_8_92080

MapMan bin: Chromatin organisation > post-translational histone modification > histone lysine methylation > class-V histone methyltransferase (Suvar)
Identifier: 12.3.3.6
Parent bin: Chromatin organisation > post-translational histone modification > histone lysine methylation
